Teichoic acid biosynthesis in Natranaerovirga pectinivora

Class: Cell wall biogenesis. Proteins placed by automatic annotation (unreviewed entries).

Member: N-acetylglucosaminyldiphosphoundecaprenol N-acetyl-beta-D-mannosaminyltransferase (EC 2.4.1.187). Genes: EDC18_107181 (A0A4R3MND6)
  UDP-N-acetyl-alpha-D-mannosamine + N-acetyl-alpha-D-glucosaminyl-di-trans,octa-cis-undecaprenyl diphosphate = N-acetyl-beta-D-mannosaminyl-(1->4)-N-acetyl-alpha-D-glucosaminyl di-trans,octa-cis-undecaprenyl diphosphate + UDP + H(+) [RHEA:16053]
